# alpha-Linolenic acid metabolism - Brassica oleracea (wild cabbage)
KEGG pathway boe00592
Organism: Brassica oleracea (wild cabbage) (Eukaryotes > Plants > Eudicots > Mustard family)
The steps and any description are KEGG's general ones. This genome's genes are matched to them by orthology.
Class: Metabolism > Lipid metabolism

Jasmonic acid biosynthesis (module M00113, complete in this genome)
1) (9Z,12Z,15Z)-Octadecatrienoic acid => 13(S)-HPOT. (9Z,12Z,15Z)-Octadecatrienoic acid + Oxygen <=> 13(S)-HPOT (R07869, EC 1.13.11.12). Catalysed by lipoxygenase: 106300136, 106300336, 106300607, 106311934, 106312730, 106320988, 106321032, 106322048, 106327154, 106327768.
2) 13(S)-HPOT => (9Z,15Z)-(13S)-12,13-Epoxyoctadeca-9,11,15-trienoic acid. 13(S)-HPOT <=> (9Z,15Z)-(13S)-12,13-Epoxyoctadeca-9,11,15-trienoic acid + H2O (R07863, EC 4.2.1.92). Catalysed by hydroperoxide dehydratase: 106327419.
3) (9Z,15Z)-(13S)-12,13-Epoxyoctadeca-9,11,15-trienoic acid <=> (9S,13S,15Z)-12-Oxophyto-10,15-dienoate (R03402, EC 5.3.99.6). Catalysed by allene oxide cyclase: 106304493, 106305039, 106312059, 106313826, 106316858.
4) (9S,13S,15Z)-12-Oxophyto-10,15-dienoate => (9S,13S,15Z)-12-Oxo-10,11-dihydrophyto-15-enoate. (9S,13S,15Z)-12-Oxo-10,11-dihydrophyto-15-enoate + NADP+ <=> (9S,13S,15Z)-12-Oxophyto-10,15-dienoate + NADPH + H+ (R03401, EC 1.3.1.42). Catalysed by 12-oxophytodienoic acid reductase: 106308330, 106310658, 106317928, 106326848, 106334400.
5) (9S,13S,15Z)-12-Oxo-10,11-dihydrophyto-15-enoate => OPC8-CoA. Reaction R07887. No gene is listed for this step.
6) OPC8-CoA => trans-2-Enoyl-OPC8-CoA. OPC8-CoA + FAD <=> trans-2-Enoyl-OPC8-CoA + FADH2 (R07888, EC 1.3.3.6). Catalysed by acyl-CoA oxidase: 106295278, 106295279, 106308743, 106309090, 106311689, 106318636, 106328342, 106336151, 106342878.
7) trans-2-Enoyl-OPC8-CoA => 3-Oxo-OPC8-CoA. 3-Hydroxy-OPC8-CoA <=> trans-2-Enoyl-OPC8-CoA + H2O (R07889, EC 4.2.1.17). Catalysed by enoyl-CoA hydratase/3-hydroxyacyl-CoA dehydrogenase: 106295945, 106303780, 106304818, 106312132, 106327577, 106335788. Alternatively: 3-Hydroxy-OPC8-CoA + NAD+ <=> 3-Oxo-OPC8-CoA + NADH + H+ (R07890, EC 1.1.1.211, 1.1.1.35). Catalysed by enoyl-CoA hydratase/3-hydroxyacyl-CoA dehydrogenase: 106295945, 106303780, 106304818, 106312132, 106327577, 106335788.
8) 3-Oxo-OPC8-CoA => OPC6-CoA. OPC6-CoA + Acetyl-CoA <=> CoA + 3-Oxo-OPC8-CoA (R07891, EC 2.3.1.16). Catalysed by acetyl-CoA acyltransferase 1: 106307509, 106327682, 106336485, 106337164, 106342622.
9) OPC6-CoA => trans-2-Enoyl-OPC6-CoA. OPC6-CoA + FAD <=> trans-2-Enoyl-OPC6-CoA + FADH2 (R07892, EC 1.3.3.6). Catalysed by acyl-CoA oxidase: 106295278, 106295279, 106308743, 106309090, 106311689, 106318636, 106328342, 106336151, 106342878.
10) trans-2-Enoyl-OPC6-CoA => 3-Oxo-OPC6-CoA. 3-Hydroxy-OPC6-CoA <=> trans-2-Enoyl-OPC6-CoA + H2O (R07893, EC 4.2.1.17). Catalysed by enoyl-CoA hydratase/3-hydroxyacyl-CoA dehydrogenase: 106295945, 106303780, 106304818, 106312132, 106327577, 106335788. Alternatively: 3-Hydroxy-OPC6-CoA + NAD+ <=> 3-Oxo-OPC6-CoA + NADH + H+ (R07894, EC 1.1.1.211, 1.1.1.35). Catalysed by enoyl-CoA hydratase/3-hydroxyacyl-CoA dehydrogenase: 106295945, 106303780, 106304818, 106312132, 106327577, 106335788.
11) 3-Oxo-OPC6-CoA => OPC4-CoA. OPC4-CoA + Acetyl-CoA <=> CoA + 3-Oxo-OPC6-CoA (R07895, EC 2.3.1.16). Catalysed by acetyl-CoA acyltransferase 1: 106307509, 106327682, 106336485, 106337164, 106342622.
12) OPC4-CoA => trans-2-Enoyl-OPC4-CoA. OPC4-CoA + FAD <=> trans-2-Enoyl-OPC4-CoA + FADH2 (R07896, EC 1.3.3.6). Catalysed by acyl-CoA oxidase: 106295278, 106295279, 106308743, 106309090, 106311689, 106318636, 106328342, 106336151, 106342878.
13) trans-2-Enoyl-OPC4-CoA => 3-Oxo-OPC4-CoA. 3-Hydroxy-OPC4-CoA <=> trans-2-Enoyl-OPC4-CoA + H2O (R07897, EC 4.2.1.17). Catalysed by enoyl-CoA hydratase/3-hydroxyacyl-CoA dehydrogenase: 106295945, 106303780, 106304818, 106312132, 106327577, 106335788. Alternatively: 3-Hydroxy-OPC4-CoA + NAD+ <=> 3-Oxo-OPC4-CoA + NADH + H+ (R07898, EC 1.1.1.211, 1.1.1.35). Catalysed by enoyl-CoA hydratase/3-hydroxyacyl-CoA dehydrogenase: 106295945, 106303780, 106304818, 106312132, 106327577, 106335788.
14) 3-Oxo-OPC4-CoA => (+)-7-Isojasmonic acid CoA. (+)-7-Isojasmonic acid CoA + Acetyl-CoA <=> CoA + 3-Oxo-OPC4-CoA (R07899, EC 2.3.1.16). Catalysed by acetyl-CoA acyltransferase 1: 106307509, 106327682, 106336485, 106337164, 106342622.
15) (+)-7-Isojasmonic acid CoA => (+)-7-Isojasmonic acid. Reaction R07902. No gene is listed for this step.

Further reactions
  (9Z,12Z,15Z)-Octadecatrienoic acid => 9(S)-HPOT. (9Z,12Z,15Z)-Octadecatrienoic acid + Oxygen <=> 9(S)-HPOT (R07864, EC 1.13.11.12). Catalysed by lipoxygenase: 106300136, 106300336, 106300607, 106311934, 106312730, 106320988, 106321032, 106322048, 106327154, 106327768.
  9(S)-HPOT => 9,10-EOT. 9(S)-HPOT <=> 9,10-EOT + H2O (R07865, EC 4.2.1.92). Catalysed by hydroperoxide dehydratase: 106327419.
  9(S)-HPOT => 3,6-Nonadienal + 9-Oxononanoic acid. 9(S)-HPOT <=> 9-Oxononanoic acid + 3,6-Nonadienal (R07868). Catalysed by hydroperoxide lyase: 106306435.
  (9Z,12Z,15Z)-Octadecatrienoic acid => 2(R)-HPOT. (9Z,12Z,15Z)-Octadecatrienoic acid + Oxygen <=> 2(R)-HPOT (R12775, EC 1.13.11.92). Catalysed by fatty acid alpha-dioxygenase: 106295349, 106296274, 106301074, 106344107.
  13(S)-HPOT => 3-Hexenal + 12-Oxo-9(Z)-dodecenoic acid. 13(S)-HPOT <=> 12-Oxo-9(Z)-dodecenoic acid + 3-Hexenal (R07870). Catalysed by hydroperoxide lyase: 106306435.
  3-Hexenal => 3-Hexenol. 3-Hexenal + NADH + H+ <=> 3-Hexenol + NAD+ (R10783, EC 1.1.1.1). Catalysed by alcohol dehydrogenase class-P: 106293136, 106298631, 106300708, 106307986, 106324913.
  3-Hexenol => (3Z)-Hex-3-en-1-yl acetate. Acetyl-CoA + 3-Hexenol <=> (3Z)-Hex-3-en-1-yl acetate + CoA (R09631, EC 2.3.1.195). Catalysed by (Z)-3-hexen-1-ol acetyltransferase: 106343450.
  9-Hydroxy-12-oxo-10(E),15(Z)-octadecadienoic acid => 9-Hydroxy-12-oxo-15(Z)-octadecenoic acid. 9-Hydroxy-12-oxo-10(E),15(Z)-octadecadienoic acid + NADPH + H+ <=> 9-Hydroxy-12-oxo-15(Z)-octadecenoic acid + NADP+ (R12141, EC 1.3.1.-). Catalysed by chloroplastic oxoene reductase: 106307822.
  (-)-Jasmonic acid => Methyl jasmonate. S-Adenosyl-L-methionine + (-)-Jasmonic acid <=> S-Adenosyl-L-homocysteine + Methyl jasmonate (R05759, EC 2.1.1.141). Catalysed by jasmonate O-methyltransferase: 106293033, 106310093.
  Phosphatidylcholine => (9Z,12Z,15Z)-Octadecatrienoic acid. Phosphatidylcholine + H2O <=> 1-Acyl-sn-glycero-3-phosphocholine + (9Z,12Z,15Z)-Octadecatrienoic acid (R07859, EC 3.1.1.4). Catalysed by secretory phospholipase A2: 106319652; TAG lipase / steryl ester hydrolase / phospholipase A2 / LPA acyltransferase: 106299119, 106318006, 106320614, 106327147.
  Phosphatidylcholine => (9Z,12Z,15Z)-Octadecatrienoic acid. Phosphatidylcholine + H2O <=> 2-Acyl-sn-glycero-3-phosphocholine + (9Z,12Z,15Z)-Octadecatrienoic acid (R07860, EC 3.1.1.32). Catalysed by phospholipase A1: 106341347; phospholipase A1: 106292554, 106305812, 106305869.

Modules complete in this genome
  Jasmonic acid biosynthesis (M00113)
